Organism: Janibacter limosus. Proteins placed by automatic annotation (unreviewed entries).

Sub-pathway: CDP-diacylglycerol from sn-glycerol 3-phosphate
Step 3 of 3: phosphatidate cytidylyltransferase (EC 2.7.7.41). Genes: EXU32_09685 (A0A4P6MX21)
  a 1,2-diacyl-sn-glycero-3-phosphate + CTP + H(+) = a CDP-1,2-diacyl-sn-glycerol + diphosphate [RHEA:16229]

Pathway: CDP-diacylglycerol biosynthesis (phospholipid metabolism) in Janibacter limosus.
